Organism: Janthinobacterium violaceinigrum. Proteins placed by automatic annotation (unreviewed entries).

Other members. Genes: nirB (GCN75_10450, A0A6I1I283)

Pathway: nitrate reduction (assimilation) (nitrogen metabolism) in Janthinobacterium violaceinigrum.
